Succinyl-CoA degradation in Erithacus rubecula

Class: Ketone metabolism. Proteins placed by automatic annotation (unreviewed entries).

Sub-pathway: acetoacetyl-CoA from succinyl-CoA
Step 1 of 1: 3-oxoacid CoA-transferase (EC 2.8.3.5). Genes: Oxct1 (ERIRUB_R14035, A0A7K7G468)
  a 3-oxo acid + succinyl-CoA = a 3-oxoacyl-CoA + succinate [RHEA:24564]
  acetoacetate + succinyl-CoA = acetoacetyl-CoA + succinate [RHEA:25480]
